Malonyl-CoA biosynthesis in Blastomonas ursincola

Class: Lipid metabolism. Proteins placed by automatic annotation (unreviewed entries).

Sub-pathway: malonyl-CoA from acetyl-CoA
Step 1 of 1: biotin carboxylase (EC 6.3.4.14). Genes: accC (FG486_17080, A0A7V8UAP5)
  N(6)-biotinyl-L-lysyl-[protein] + hydrogencarbonate + ATP = N(6)-carboxybiotinyl-L-lysyl-[protein] + ADP + phosphate + H(+) [RHEA:13501]
Step 1 of 1: acetyl-CoA carboxytransferase (EC 2.1.3.15). Genes: accA (FG486_00065, A0A7V8RA77), accD (FG486_05085, A0A7V8U859)
  N(6)-carboxybiotinyl-L-lysyl-[protein] + acetyl-CoA = N(6)-biotinyl-L-lysyl-[protein] + malonyl-CoA [RHEA:54728]
